Organism: Methylomonas lenta. Proteins placed by automatic annotation (unreviewed entries).

Sub-pathway: AMP from ADP
Step 1 of 1: adenylate kinase (EC 2.7.4.3). Genes: adk (A1359_07730, A0A177NEN4)
  AMP + ATP = 2 ADP [RHEA:12973]

Sub-pathway: AMP from adenine
Step 1 of 1: adenine phosphoribosyltransferase (EC 2.4.2.7). Genes: apt (A1359_20860, A0A177NSM4)
  AMP + diphosphate = 5-phospho-alpha-D-ribose 1-diphosphate + adenine [RHEA:16609]

Pathway: AMP biosynthesis via salvage pathway (purine metabolism) in Methylomonas lenta.
